Selenocompound metabolism - Leisingera methylohalidivorans
KEGG pathway lmd00450
Organism: Leisingera methylohalidivorans (Prokaryotes > Bacteria > Alphaproteobacteria > Leisingera)
Derived from the reference map by orthology, which does not show that the pathway is active here.
Only part of this genome's gene assignments is listed here.
Class: Metabolism > Metabolism of other amino acids

[Reactions]
L-Selenocysteine => L-Alanine + Hydrogen selenide. L-Selenocysteine + Reduced acceptor <=> Hydrogen selenide + L-Alanine + Acceptor (R03599, EC 4.4.1.16). Catalysed by cysteine desulfurase / selenocysteine lyase: METH_08230, METH_21945.
Hydrogen selenide => Selenophosphoric acid. ATP + Hydrogen selenide + H2O <=> AMP + Selenophosphoric acid + Orthophosphate (R03595, EC 2.7.9.3). Catalysed by selenide, water dikinase: METH_07280.
Selenate => Adenylyl selenate. ATP + Selenate <=> Diphosphate + Adenylyl selenate (R04929, EC 2.7.7.4). Catalysed by sulfate adenylyltransferase: METH_04970.
Se-Methyl-L-selenocysteine => Methaneselenol. Se-Methyl-L-selenocysteine + H2O <=> Pyruvate + Ammonia + Methaneselenol (R09366, EC 4.4.1.1). Catalysed by cystathionine gamma-lyase: METH_21980.
L-Selenocystathionine => Selenohomocysteine. L-Selenocystathionine + H2O <=> Selenohomocysteine + Ammonia + Pyruvate (R04941, EC 4.4.1.13). Catalysed by cysteine-S-conjugate beta-lyase: METH_00660.
Selenohomocysteine => L-Selenomethionine. Selenohomocysteine + 5-Methyltetrahydropteroyltri-L-glutamate <=> L-Selenomethionine + Tetrahydropteroyltri-L-glutamate (R09365, EC 2.1.1.13). Catalysed by 5-methyltetrahydrofolate--homocysteine methyltransferase: METH_08630, METH_10530.
L-Selenomethionine => Methaneselenol. L-Selenomethionine + H2O <=> Methaneselenol + Ammonia + 2-Oxobutanoate (R04770, EC 4.4.1.1, 4.4.1.11). Catalysed by cystathionine gamma-lyase: METH_21980; methionine-gamma-lyase: METH_16775.
L-Selenomethionine => Selenomethionyl-tRNA(Met). ATP + L-Selenomethionine + tRNA(Met) <=> AMP + Diphosphate + Selenomethionyl-tRNA(Met) (R04773, EC 6.1.1.10). Catalysed by methionyl-tRNA synthetase: METH_04345, METH_16855.
Selenite => Hydrogen selenide. Hydrogen selenide + 3 NADP+ + 3 H2O <=> Selenite + 3 NADPH + 5 H+ (R03596, EC 1.8.1.9). Catalysed by thioredoxin reductase (NADPH): METH_04995.
Methylselenic acid => Methaneselenol. 2 NADPH + 2 H+ + Methylselenic acid <=> 2 NADP+ + 2 H2O + Methaneselenol (R09372, EC 1.8.1.9). Catalysed by thioredoxin reductase (NADPH): METH_04995.
